Sulfur metabolism in Heliobacterium modesticaldum Ice1 Ice1 ATCC 51547
Subsystem of EMBL GEMs Heliobacterium modesticaldum Ice1 Ice1 ATCC 51547, a genome-scale metabolic model of Heliobacterium modesticaldum Ice1 Ice1 ATCC 51547. It holds 3 reactions and 2 genes.
The model file names no subsystems; reactions are grouped by the subsystem or pathway that their identifiers have in BiGG, VMH, KEGG or MetaCyc, so a group may be only a fragment of its pathway.

1. Sulfite reductase (menaquinol) periplasmic (SULR2pp)
   3 Menaquinol 8 [cytosol] + 2 H+ [periplasm] + Sulfite [periplasm] -> 3 Menaquinone 8 [cytosol] + 3 H2O [periplasm] + Hydrogen sulfide [periplasm]
   Genes: WP_012281510.1 and WP_041313073.1

2. Sulfite reductase (cytochrome) periplasmic (SULRpp)
   8 H+ + Sulfite + 6 Periplasmic cytochromes c type - reduced -> 3 H2O + Hydrogen sulfide + 6 Periplasmic cytochromes c type oxidized  (periplasm)
   Genes: WP_012281510.1

3. Thiosulfate Reductase (TSULR3e), EC 2.8.1.3
   2 Reduced glutathione + Thiosulfate <-> Oxidized glutathione + Hydrogen sulfide + Sulfite  (cytosol)